Organism: Vineibacter terrae. Proteins placed by automatic annotation (unreviewed entries).

Sub-pathway: acetoacetate and fumarate from L-phenylalanine
Step 1 of 6: phenylalanine 4-monooxygenase (EC 1.14.16.1). Genes: FHP25_27420 (A0A5C8PFL8)
  (6R)-L-erythro-5,6,7,8-tetrahydrobiopterin + L-phenylalanine + O2 = (4aS,6R)-4a-hydroxy-L-erythro-5,6,7,8-tetrahydrobiopterin + L-tyrosine [RHEA:20273]

Not placed at a step:
Other members. Genes: fahA (FHP25_07120, A0A5C8PRB1)

Pathway: L-phenylalanine degradation (amino-acid degradation) in Vineibacter terrae.
